A KEGG organism pathway
Organism: Actinokineospora auranticolor (Prokaryotes > Bacteria > Actinomycetota > Actinokineospora)
Derived from the reference map by orthology, which does not show that the pathway is active here.
Only part of this genome's gene assignments is listed here.

Reactions:
  2-Oxo-3-hydroxy-4-phosphobutanoate <=> O-Phospho-4-hydroxy-L-threonine. O-Phospho-4-hydroxy-L-threonine + 2-Oxoglutarate <=> 2-Oxo-3-hydroxy-4-phosphobutanoate + L-Glutamate (R05085, EC 2.6.1.52). Catalysed by phosphoserine aminotransferase: serC (V5P93_000620).
  Pyridoxine phosphate => Pyridoxal phosphate. Pyridoxine phosphate + Oxygen <=> Hydrogen peroxide + Pyridoxal phosphate (R00278, EC 1.4.3.5). Catalysed by pyridoxamine 5'-phosphate oxidase: pdxH (V5P93_000627).
  D-Ribose 5-phosphate + D-Glyceraldehyde 3-phosphate + L-Glutamine => Pyridoxal phosphate. D-Ribose 5-phosphate + D-Glyceraldehyde 3-phosphate + L-Glutamine <=> Pyridoxal phosphate + L-Glutamate + 3 H2O + Orthophosphate (R10089, EC 4.3.3.6). Catalysed by pyridoxal 5'-phosphate synthase pdxS subunit: pdxS (V5P93_005596); pyridoxal 5'-phosphate synthase pdxT subunit: pdxT (V5P93_005592).
  O-Phospho-4-hydroxy-L-threonine => 4-Hydroxy-L-threonine. O-Phospho-4-hydroxy-L-threonine + H2O <=> 4-Hydroxy-L-threonine + Orthophosphate (R05086, EC 4.2.3.1). Catalysed by threonine synthase: thrC (V5P93_001454), thrC (V5P93_006193).
  Pyridoxine <=> Pyridoxal. Pyridoxine + Oxygen <=> Pyridoxal + Hydrogen peroxide (R01711, EC 1.4.3.5). Catalysed by pyridoxamine 5'-phosphate oxidase: pdxH.
  Pyridoxamine phosphate => Pyridoxal phosphate. Pyridoxamine phosphate + H2O + Oxygen <=> Pyridoxal phosphate + Ammonia + Hydrogen peroxide (R00277, EC 1.4.3.5). Catalysed by pyridoxamine 5'-phosphate oxidase: pdxH.
  Pyridoxamine <=> Pyridoxal. Pyridoxamine + H2O + Oxygen <=> Pyridoxal + Ammonia + Hydrogen peroxide (R01710, EC 1.4.3.5). Catalysed by pyridoxamine 5'-phosphate oxidase: pdxH.

The pathway described above: Vitamin B6 metabolism - Actinokineospora auranticolor
KEGG pathway aaur00750
Class: Metabolism > Metabolism of cofactors and vitamins

Modules complete in this genome:
  Pyridoxal phosphate biosynthesis, R5P + glyceraldehyde-3P + glutamine => pyridoxal-P (M00916)
